MapMan bin: RNA biosynthesis > DNA-dependent RNA polymerase (Pol) complexes > Pol I-V shared regulatory components > subunit 9
Species: Petunia axillaris
Database: MapMan bin assignment (PLAZA 5.0)
Identifier: 15.1.6.7
Parent bin: RNA biosynthesis > DNA-dependent RNA polymerase (Pol) complexes > Pol I-V shared regulatory components

Genes assigned to this bin (1):
- Peaxi162Scf00164g01133
